Organism: Rhodanobacter glycinis. Proteins placed by automatic annotation (unreviewed entries).

Member: 4-hydroxybenzoate polyprenyltransferase (EC 2.5.1.39). Genes: ubiA (SAMN05192579_102290, A0A1I3ZBL2), ubiA (EAH88_02740, A0A502CIL4)
  all-trans-octaprenyl diphosphate + 4-hydroxybenzoate = 4-hydroxy-3-(all-trans-octaprenyl)benzoate + diphosphate [RHEA:27782]
Member: 2-methoxy-6-polyprenyl-1,4-benzoquinol methylase (EC 2.1.1.201); demethylmenaquinone methyltransferase (EC 2.1.1.163). Genes: ubiE (SAMN05192579_104172, A0A1I4AYI9), ubiE (EAH88_03190, A0A502FE96)
  a 2-methoxy-6-(all-trans-polyprenyl)benzene-1,4-diol + S-adenosyl-L-methionine = a 5-methoxy-2-methyl-3-(all-trans-polyprenyl)benzene-1,4-diol + S-adenosyl-L-homocysteine + H(+) [RHEA:28286]
  a 2-demethylmenaquinol + S-adenosyl-L-methionine = a menaquinol + S-adenosyl-L-homocysteine + H(+) [RHEA:42640]
Member: 3-demethylubiquinol 3-O-methyltransferase (EC 2.1.1.64); 2-polyprenyl-6-hydroxyphenol methylase (EC 2.1.1.222). Genes: ubiG (SAMN05192579_106146, A0A1I4C796), ubiG (EAH88_06050, A0A502FNV9)
  a 3-demethylubiquinol + S-adenosyl-L-methionine = a ubiquinol + S-adenosyl-L-homocysteine + H(+) [RHEA:44380]
  a 3-(all-trans-polyprenyl)benzene-1,2-diol + S-adenosyl-L-methionine = a 2-methoxy-6-(all-trans-polyprenyl)phenol + S-adenosyl-L-homocysteine + H(+) [RHEA:31411]
Member: 3-demethoxyubiquinol 3-hydroxylase (EC 1.14.99.60). Genes: coq7 (SAMN05192579_103113, A0A1I3ZU11), coq7 (EAH88_04095, A0A502CDE6)
  a 5-methoxy-2-methyl-3-(all-trans-polyprenyl)benzene-1,4-diol + AH2 + O2 = a 3-demethylubiquinol + A + H2O [RHEA:50908]
Other members. Genes: ubiJ (SAMN05192579_104211, A0A1I4AZT8), SAMN05192579_104212 (A0A1I4B254), ubiK (SAMN05192579_104224, A0A1I4B341), SAMN05192579_11072 (A0A1I4DW90), SAMN05192579_11073 (A0A1I4DYT6), ubiB (EAH88_03050, A0A502CE89), ubiU (EAH88_00900, A0A502CET9), ubiJ (EAH88_03055, A0A502CEV8), EAH88_04910 (A0A502CFR2), ubiK (EAH88_03005, A0A502CIM3), EAH88_04915 (A0A502FDB5), ubiV (EAH88_00895, A0A502FHE3)

Pathway: ubiquinone biosynthesis (cofactor biosynthesis) in Rhodanobacter glycinis.
